# Predicted complex AGPS-PLPPR2-ZP2
Organism: Homo sapiens
Complex Portal accession: CPX-12753

Components:
- AGPS (Alkyldihydroxyacetonephosphate synthase, peroxisomal, UniProt O00116)
- ZP2 (Zona pellucida sperm-binding protein 2, UniProt Q05996)
- PLPPR2 (Phospholipid phosphatase-related protein type 2, UniProt Q96GM1)

hu.MAP: huMAP3_13388.1
Evidence: machine learning method evidence used in automatic assertion (ECO:0008004)